Lipoprotein biosynthesis (signal peptide cleavage) in Hathewaya proteolytica DSM 3090

Class: Protein modification. Proteins placed by automatic annotation (unreviewed entries).

Other members. Genes: lspA (SAMN02745248_00643, A0A1M6L6I6)
